EMBL GEMs Dolosicoccus paucivorans DSM 15742: Nitrogen metabolism
Organism: Dolosicoccus paucivorans DSM 15742
5 reactions and 3 genes.
The model file names no subsystems; reactions are grouped by the subsystem or pathway that their identifiers have in BiGG, VMH, KEGG or MetaCyc, so a group may be only a fragment of its pathway.

- Allantoin + H2O → Allantoate + H+ in the cytosol. Allantoinase (EC 3.5.2.5), encoded by WP_092085058.1.
- ATP + CO2 + Ammonium ⇌ ADP + Carbamoyl phosphate + 2 H+ in the cytosol. Carbamate kinase (EC 2.7.2.2), encoded by WP_092085047.1.
- 3 Ubiquinol-8 [cytosol] + 2 H+ [periplasm] + Nitrite [periplasm] → 3 Ubiquinone-8 [cytosol] + 2 H2O [periplasm] + Ammonium [periplasm]. Nitrite Reductase (Ubiquinole-8, periplasm), no gene assigned.
- 3 Menaquinol 8 [cytosol] + 2 H+ [periplasm] + Nitrite [periplasm] → 3 Menaquinone 8 [cytosol] + 2 H2O [periplasm] + Ammonium [periplasm]. Nitrite Reductase (Menaquinole-8, periplasm), no gene assigned.
- 2 H+ + H2O + (-)-Ureidoglycolate → CO2 + Glyoxylate + 2 Ammonium in the cytosol. Ureidoglycolate hydrolase (EC 3.5.3.19), encoded by WP_092086815.1.

Genes: WP_092085058.1, WP_092085047.1, WP_092086815.1